# O-Antigen nucleotide sugar biosynthesis - Romboutsia ilealis
KEGG pathway ril00541
Organism: Romboutsia ilealis (Prokaryotes > Bacteria > Clostridia > Romboutsia)
Genes are placed on KEGG's reference pathway by orthology. The organism may not use every step.
Only part of this genome's gene assignments is listed here.
Class: Metabolism > Glycan biosynthesis and metabolism

Reactions:
* UDP-N-acetyl-alpha-D-glucosamine <=> UDP-N-acetyl-D-mannosamine (R00420, EC 5.1.3.14). Catalysed by UDP-N-acetylglucosamine 2-epimerase (non-hydrolysing): CRIB_2060.
* N-Acetylneuraminate => N-Acetyl-D-mannosamine. N-Acetylneuraminate <=> N-Acetyl-D-mannosamine + Pyruvate (R01811, EC 4.1.3.3). Catalysed by N-acetylneuraminate lyase: CRIB_614.
* D-Glucose 1-phosphate <=> UDP-glucose. UTP + D-Glucose 1-phosphate <=> Diphosphate + UDP-glucose (R00289, EC 2.7.7.9). Catalysed by UTP--glucose-1-phosphate uridylyltransferase: CRIB_1656.
* N-Acetyl-alpha-D-glucosamine 1-phosphate => UDP-N-acetyl-alpha-D-glucosamine. UTP + N-Acetyl-alpha-D-glucosamine 1-phosphate <=> Diphosphate + UDP-N-acetyl-alpha-D-glucosamine (R00416, EC 2.7.7.23). Catalysed by bifunctional UDP-N-acetylglucosamine pyrophosphorylase / glucosamine-1-phosphate N-acetyltransferase: CRIB_24.
